Organism: Algoriphagus kandeliae. Proteins placed by automatic annotation (unreviewed entries).

Sub-pathway: L-alanine and anthranilate from L-kynurenine
Step 1 of 1: kynureninase (EC 3.7.1.3). Genes: kynU (E4S40_06005, A0A4Y9QT99)
  3-hydroxy-L-kynurenine + H2O = 3-hydroxyanthranilate + L-alanine + H(+) [RHEA:25143]
  L-kynurenine + H2O = anthranilate + L-alanine + H(+) [RHEA:16813]

Pathway: L-kynurenine degradation (amino-acid degradation) in Algoriphagus kandeliae.
